Fatty Acid Degradation in unclassified Muribaculaceae (metagenomic species pangenome msp_0888)
Subsystem of Gut microbiome atlas model msp_0888, a genome-scale metabolic model of unclassified Muribaculaceae (metagenomic species pangenome msp_0888). It holds 10 reactions.
The model file names no subsystems; reactions are grouped by the subsystem or pathway that their identifiers have in BiGG, VMH, KEGG or MetaCyc, so a group may be only a fragment of its pathway.

1. Palmitoyl-CoA:oxygen 2-oxidoreductase, EC 1.3.3.6, 1.3.99.3, 1.3.99.13, 1.3.99.-
   FADH2 + (2E)-Hexadecenoyl-CoA → FAD + Palmitoyl-CoA  (cytosol)

2. (S)-3-Hydroxybutanoyl-CoA hydro-lyase, EC 4.2.1.17
   (S)-3-Hydroxybutyryl-CoA ⇌ H2O + Crotonyl-CoA  (cytosol)

3. Butanoyl-CoA:oxygen 2-oxidoreductase, EC 1.3.3.6, 1.3.99.2, 1.3.99.3, 1.3.99.-
   Crotonyl-CoA + FADH2 → FAD + Butyryl-CoA  (cytosol)

4. Octanoyl-CoA:oxygen 2-oxidoreductase, EC 1.3.3.6, 1.3.99.3, 1.3.99.13, 1.3.99.-
   FADH2 + (2E)-Octenoyl-CoA → FAD + Octanoyl-CoA  (cytosol)

5. Lauroyl-CoA:(acceptor) 2,3-oxidoreductase, EC 1.3.3.6, 1.3.99.3, 1.3.99.13, 1.3.99.-
   FADH2 + (2E)-Dodecenoyl-CoA → FAD + Lauroyl-CoA  (cytosol)

6. Tetradecanoyl-CoA:(acceptor) 2,3-oxidoreductase, EC 1.3.3.6, 1.3.99.3, 1.3.99.13, 1.3.99.-
   FADH2 + (2E)-Tetradecenoyl-CoA → FAD + Myristoyl-CoA  (cytosol)

7. Hexanoyl-CoA:(acceptor) 2,3-oxidoreductase, EC 1.3.3.6, 1.3.99.2, 1.3.99.3, 1.3.99.13, 1.3.99.-
   FADH2 + (2E)-Hexenoyl-CoA → FAD + Hexanoyl-CoA  (cytosol)

8. Decanoyl-CoA:(acceptor) 2,3-oxidoreductase, EC 1.3.3.6, 1.3.99.3, 1.3.99.13, 1.3.99.-
   FADH2 + (2E)-Decenoyl-CoA → FAD + Decanoyl-CoA  (cytosol)

9. primary_alcohol:NAD+ oxidoreductase, EC 1.1.1.1, 1.1.1.71
   NADH + H+ + RCHO → NAD + 1-Alcohol  (cytosol)

10. Rubredoxin:NAD+ oxidoreductase, EC 1.18.1.1, 1.18.1.4
   NAD + Reduced rubredoxin ⇌ NADH + H+ + Oxidized rubredoxin  (cytosol)